A KEGG organism pathway
Organism: Weissella jogaejeotgali (Prokaryotes > Bacteria > Bacilli > Weissella)
Derived from the reference map by orthology, which does not show that the pathway is active here.
Only part of this genome's gene assignments is listed here.

Reactions
* 3-Hydroxyanthranilate => Cinnavalininate. 2 3-Hydroxyanthranilate + 4 Oxygen <=> Cinnavalininate + 2 Superoxide + 2 Hydrogen peroxide + 2 H+ (R02670, EC 1.11.1.6). Catalysed by catalase: FOL01_0099.
* (Indol-3-yl)acetamide => Indole-3-acetate. (Indol-3-yl)acetamide + H2O <=> Indole-3-acetate + Ammonia (R03096, EC 3.5.1.4). Catalysed by amidase: FOL01_0102.
* 2-Oxoadipate => Glutaryl-CoA. 2-Oxoadipate + CoA + NAD+ <=> Glutaryl-CoA + CO2 + NADH + H+ (R01933, EC 1.2.1.-). Catalysed by dihydrolipoyl dehydrogenase: FOL01_1165.
* (S)-3-Hydroxybutanoyl-CoA => Acetoacetyl-CoA. (S)-3-Hydroxybutanoyl-CoA + NAD+ <=> Acetoacetyl-CoA + NADH + H+ (R01975, EC 1.1.1.35). Catalysed by 3-hydroxyacyl-CoA dehydrogenase: FOL01_0209.

The pathway described above: Tryptophan metabolism - Weissella jogaejeotgali
KEGG pathway wjo00380
Class: Metabolism > Amino acid metabolism
